Organism: Sus scrofa
Source: Rat Genome Database Pathway Ontology annotations
Evidence codes: ISO sequence orthology

Genes annotated directly: ISO from SMPDB (60):
- ABCC8 (ATP binding cassette subfamily C member 8)
- ABCC9 (ATP binding cassette subfamily C member 9)
- ADRB1 (adrenoceptor beta 1)
- AGTR1 (angiotensin II receptor type 1)
- ALG10 (ALG10 alpha-1,2-glucosyltransferase)
- ATP1A1 (ATPase Na+/K+ transporting subunit alpha 1)
- ATP1A2 (ATPase Na+/K+ transporting subunit alpha 2)
- ATP1A3 (ATPase Na+/K+ transporting subunit alpha 3)
- ATP1A4 (ATPase Na+/K+ transporting subunit alpha 4)
- ATP1B1 (ATPase Na+/K+ transporting subunit beta 1)
- ATP1B2 (ATPase Na+/K+ transporting subunit beta 2)
- ATP1B3 (ATPase Na+/K+ transporting subunit beta 3)
- ATP1B4 (ATPase Na+/K+ transporting family member beta 4)
- ATP2A2 (ATPase sarcoplasmic/endoplasmic reticulum Ca2+ transporting 2)
- CACNA1C (calcium voltage-gated channel subunit alpha1 C)
- CACNA1G (calcium voltage-gated channel subunit alpha1 G)
- CACNA1H (calcium voltage-gated channel subunit alpha1 H)
- CACNA2D2 (calcium voltage-gated channel auxiliary subunit alpha2delta 2)
- CACNB1 (calcium voltage-gated channel auxiliary subunit beta 1)
- CALM1 (calmodulin 1)
- CHRM2 (cholinergic receptor muscarinic 2)
- DLG1 (discs large MAGUK scaffold protein 1)
- FXYD2 (FXYD domain containing ion transport regulator 2)
- HCN4 (hyperpolarization activated cyclic nucleotide gated potassium channel 4)
- ITPR1 (inositol 1,4,5-trisphosphate receptor type 1)
- KCNA5 (potassium voltage-gated channel subfamily A member 5)
- KCND3 (potassium voltage-gated channel subfamily D member 3)
- KCNE1 (potassium voltage-gated channel subfamily E regulatory subunit 1)
- KCNE2 (potassium voltage-gated channel subfamily E regulatory subunit 2)
- KCNH2 (potassium voltage-gated channel subfamily H member 2)
- KCNIP2 (potassium voltage-gated channel interacting protein 2)
- KCNJ11 (potassium inwardly rectifying channel subfamily J member 11)
- KCNJ2 (potassium inwardly rectifying channel subfamily J member 2)
- KCNJ3 (potassium inwardly rectifying channel subfamily J member 3)
- KCNJ4 (potassium inwardly rectifying channel subfamily J member 4)
- KCNJ5 (potassium inwardly rectifying channel subfamily J member 5)
- KCNJ8 (potassium inwardly rectifying channel subfamily J member 8)
- KCNK1 (potassium two pore domain channel subfamily K member 1)
- KCNQ1 (potassium voltage-gated channel subfamily Q member 1)
- MYLK (myosin light chain kinase)
- PLCB1 (phospholipase C beta 1)
- PLN (phospholamban)
- PRKACA (protein kinase cAMP-activated catalytic subunit alpha)
- PRKAR1A (protein kinase cAMP-dependent type I regulatory subunit alpha)
- RYR2 (ryanodine receptor 2)
- SCN5A (sodium voltage-gated channel alpha subunit 5)
- SLC8A1 (solute carrier family 8 member A1)
- SNTA1 (syntrophin alpha 1)
- SNTB1 (syntrophin beta 1)
- SNTB2 (syntrophin beta 2)
- TNNC1 (troponin C1, slow skeletal and cardiac type)
- TNNC2 (troponin C2, fast skeletal type)
- TNNI1 (troponin I1, slow skeletal type)
- TNNI2 (troponin I2, fast skeletal type)
- TNNI3 (troponin I3, cardiac type)
- TNNT1 (troponin T1, slow skeletal type)
- TNNT2 (troponin T2, cardiac type)
- TNNT3 (troponin T3, fast skeletal type)
- TPM1 (tropomyosin 1)
- TPM2 (tropomyosin 2)

Pathway: nebivolol pharmacodynamics pathway
The pathway of nebivolol-target interaction and of the biochemical or physiological responses to drug. The drug is a selective antagonist of beta adrenergic type 1 receptor. Genetic variations can cause differences in the response of the organism to the drug.
Identifier: PW:0001912
Parent terms: is a nebivolol drug pathway
